Organism: Cucumis sativus
Source: MapMan bin assignment (MapMan store resource 536)

Subgroup 1 (1):
csav3_7g006110

Subgroup 2 (1):
csav3_4g002830

Chaperone (3):
csav3_2g014260, csav3_3g038120, csav3_6g038610

Co-chaperone (1):
csav3_2g028050

Diphthine methyl ester synthase (1):
csav3_2g029420

Synthetase (1):
csav3_2g009810

Diphthine amidation accessory (1):
csav3_1g001440

MapMan bin: Protein biosynthesis > translation elongation > eEF2 mRNA-translocation factor activity > regulatory eEF2 diphthamide-modification
Identifier: 17.4.2.2
Parent bin: Protein biosynthesis > translation elongation > eEF2 mRNA-translocation factor activity
Child terms with annotated genes: Protein biosynthesis > translation elongation > eEF2 mRNA-translocation factor activity > regulatory eEF2 diphthamide-modification > diphthamide biosynthesis protein (DPH1) (1); Protein biosynthesis > translation elongation > eEF2 mRNA-translocation factor activity > regulatory eEF2 diphthamide-modification > diphthamide biosynthesis protein (DPH2) (1); Protein biosynthesis > translation elongation > eEF2 mRNA-translocation factor activity > regulatory eEF2 diphthamide-modification > diphthamide biosynthesis chaperone (DPH3) (3); Protein biosynthesis > translation elongation > eEF2 mRNA-translocation factor activity > regulatory eEF2 diphthamide-modification > diphthamide biosynthesis co-chaperone (DPH4) (1); Protein biosynthesis > translation elongation > eEF2 mRNA-translocation factor activity > regulatory eEF2 diphthamide-modification > diphthine methyl ester synthase (DPH5) (1); Protein biosynthesis > translation elongation > eEF2 mRNA-translocation factor activity > regulatory eEF2 diphthamide-modification > diphthamide synthetase (DPH6) (1); Protein biosynthesis > translation elongation > eEF2 mRNA-translocation factor activity > regulatory eEF2 diphthamide-modification > diphthine amidation accessory protein (DPH7) (1)
